D-gluconate degradation in Dichanthelium oligosanthes

Class: Carbohydrate acid metabolism. Proteins placed by automatic annotation (unreviewed entries).

Member: gluconokinase (EC 2.7.1.12). Genes: BAE44_0020806 (A0A1E5UZH8)
  D-gluconate + ATP = 6-phospho-D-gluconate + ADP + H(+) [RHEA:19433]
